phaeogem Pylaiella littoralis: pyrimidine deoxyribonucleotides de novo biosynthesis II
Organism: Pylaiella littoralis
4 reactions and 49 genes.

1. dUTP nucleotidohydrolase (DUTP-PYROP-RXN)
   dUTP + H2O => H+ + dUMP + diphosphate  (cytosol)
   Genes: (P_littoralis_Contig162_23_1) or (P_littoralis_Contig221_40_4) or (P_littoralis_Contig99_132_1) or (P_littoralis_Contig354_59_7) or (P_littoralis_Contig218_83_1) or (P_littoralis_Contig32_91_1) or (P_littoralis_Contig756_12_1) or (P_littoralis_Contig117_3_1) or (P_littoralis_Contig552_16_4) or (P_littoralis_Contig32_95_1) or (P_littoralis_Contig131_44_2) or (P_littoralis_Contig88_67_2) or (P_littoralis_Contig82_64_1) or (P_littoralis_Contig159_84_1) or (P_littoralis_Contig94_120_2) or (P_littoralis_Contig47_26_1) or (P_littoralis_Contig15_204_1) or (P_littoralis_Contig279_47_1) or (P_littoralis_Contig203_69_17) or (P_littoralis_Contig365_12_2) or (P_littoralis_Contig41_179_2) or (P_littoralis_Contig47_26_1 and P_littoralis_Contig756_12_1)

2. 5,10-Methylenetetrahydrofolate:dUMP C-methyltransferase (THYMIDYLATESYN-RXN)
   a 5,10-methylenetetrahydrofolate + dUMP => dTMP + a 7,8-dihydrofolate  (cytosol)
   Genes: (P_littoralis_Contig4_220_5) or (P_littoralis_Contig1027_3_2) or (P_littoralis_Contig142_80_1) or (P_littoralis_Contig771_18_2)

3. ATP:dTMP phosphotransferase (DTMPKI-RXN)
   ATP + dTMP => ADP + dTDP  (cytosol)
   Genes: (P_littoralis_Contig493_47_1) or (P_littoralis_Contig338_13_9)

4. nucleoside diphosphate kinase (DTDPKIN-RXN)
   ATP + dTDP => dTTP + ADP  (cytosol)
   Genes: (P_littoralis_Contig700_7_1) or (P_littoralis_Contig35_28_2) or (P_littoralis_Contig292_59_1) or (P_littoralis_Contig22_224_2) or (P_littoralis_Contig187_42_2) or (P_littoralis_Contig134_56_2) or (P_littoralis_Contig460_24_1) or (P_littoralis_Contig491_68_1) or (P_littoralis_Contig153_28_1) or (P_littoralis_Contig194_61_1) or (P_littoralis_Contig34_36_1) or (P_littoralis_Contig658_11_1) or (P_littoralis_Contig164_28_3) or (P_littoralis_Contig58_142_2) or (P_littoralis_Contig637_23_3) or (P_littoralis_Contig93_83_1) or (P_littoralis_Contig35_28_2 and P_littoralis_Contig292_59_1) or (P_littoralis_Contig58_143_1) or (P_littoralis_Contig773_12_1) or (P_littoralis_Contig200_34_1) or (P_littoralis_Contig194_57_1) or (P_littoralis_Contig166_88_1) or (P_littoralis_Contig58_142_2 and P_littoralis_Contig58_143_1) or (P_littoralis_Contig321_30_1)